Glutathione metabolism in Rubellimicrobium roseum

Class: Sulfur metabolism. Proteins placed by automatic annotation (unreviewed entries).

Member: glutathione gamma-glutamate hydrolase (EC 3.4.19.13); gamma-glutamyltransferase (EC 2.3.2.2). Genes: ggt (FHG71_17540, A0A5C4NCR8)
  glutathione + H2O = L-cysteinylglycine + L-glutamate [RHEA:28807]
  an N-terminal (5-L-glutamyl)-[peptide] + an alpha-amino acid = 5-L-glutamyl amino acid + an N-terminal L-alpha-aminoacyl-[peptide] [RHEA:23904]
  an S-substituted glutathione + H2O = an S-substituted L-cysteinylglycine + L-glutamate [RHEA:59468]
